Sulfur relay system - Tripterygium wilfordii (thunder duke vine)
KEGG pathway twl04122
Organism: Tripterygium wilfordii (thunder duke vine) (Eukaryotes > Plants > Eudicots > Bittersweet family)
Derived from the reference map by orthology, which does not show that the pathway is active here.
Class: Genetic Information Processing > Folding, sorting and degradation

Ubiquitin and ubiquitin-like proteins (Ubls) are signalling messengers that control many cellular functions, such as cell proliferation, apoptosis, and DNA repair. It is suggested that Ub-protein modification evolved from prokaryotic sulfurtransfer systems. Molybdenum cofactor (Moco) and thiamin are sulfur-containing cofactors whose biosynthesis includes a key sulfur transfer step that uses unique sulfur carrier proteins, MoaD and ThiS. Ubiquitin, MoaD, and ThiS are all structurally related proteins whose C-termini are activated through adenylation by homologous E1-like enzymes. s2T biosynthesis may share similar chemistry with Moco and thiamin synthesis. In Saccharomyces cerevisiae, Urm1 and Uba4 function as part of a ubl protein conjugation system, though they have sequence homology to bacterial sulfur-transfer enzymes and the ability to function in sulfur transfer.

Interactions and regulation (reference wiring, genes placed by orthology)
- 119980641 [iscS]/120006381 [iscS] activates 119985730 [TST]/119989224 [TST].
- 119985730 [TST]/119989224 [TST] activates 119989048 [MOCS3].
- 120009079 [CTU1] activates 119985208 [CTU2].
- 119980641 [iscS]/120006381 [iscS] activates 119989048 [MOCS3].
- 120001589 [MOCS2B] binds 119989048 [MOCS3] and 119987245 [MOCS2A].

Genes
- 119985730: thiosulfate/3-mercaptopyruvate sulfurtransferase 1, mitochondrial-like isoform X1 [K01011; EC 2.8.1.1, 2.8.1.2]
- 119989224: thiosulfate/3-mercaptopyruvate sulfurtransferase 1, mitochondrial-like isoform X1 [K01011; EC 2.8.1.1, 2.8.1.2]
- 120001589: molybdopterin synthase catalytic subunit [K03635; EC 2.8.1.12]
- 119984208: cyclic pyranopterin monophosphate synthase [K03637; EC 4.6.1.17]
- 120015652: GTP 3',8-cyclase [K03639; EC 4.1.99.22]
- 119980641: cysteine desulfurase, mitochondrial-like [K04487; EC 2.8.1.7]
- 120006381: cysteine desulfurase, mitochondrial-like [K04487; EC 2.8.1.7]
- 119989048: adenylyltransferase and sulfurtransferase [K11996; EC 2.7.7.80, 2.8.1.11]
- 120009079: cytoplasmic tRNA 2-thiolation protein 1 [K14168; EC 2.7.7.-]
- 119985208: cytoplasmic tRNA 2-thiolation protein 2 [K14169]
- 119987245: molybdopterin synthase sulfur carrier subunit [K21232]
